Vibrio anguillarum MHK3
=======================

Carbohydrate-active enzymes of this genome, by CAZy family (locus or protein name [GenBank protein]).
Taxonomy ID: 55601
Lineage: cellular organisms; Bacteria; Pseudomonadati; Pseudomonadota; Gammaproteobacteria; Vibrionales; Vibrionaceae; Vibrio
Glycoside Hydrolases (GH) in 36 proteins; GlycosylTransferases (GT) in 32 proteins; Polysaccharide Lyases (PL) in 1 proteins; Carbohydrate Esterases (CE) in 3 proteins; Auxiliary Activitys (AA) in 1 proteins; Carbohydrate-Binding Modules (CBM) in 16 proteins

GH1
  CG015_08100 [ASO30271.1]
GH2
  CG015_08085 [ASO29239.1]
  CG015_01675 (LacZ) [ASO28102.1]
GH3
  CG015_04205 [ASO28526.1]
GH4
  CG015_03705 [ASO28432.1]
GH9
  CG015_03830 [ASO28457.1]
GH13
  CG015_14125 [ASO30414.1]
  CG015_15895 [ASO30739.1]
  CG015_06130 [ASO28889.1]
  CG015_05020 (TreC) [ASO28680.1]
  CG015_13970 [ASO30388.1]
GH18+CBM5
  CG015_14260 [ASO30439.1]
GH19+CBM5
  CG015_04575 [ASO28594.1]
GH20
  CG015_10925 [ASO29765.1]
  CG015_03820 [ASO28455.1]
GH23
  CG015_04240 [ASO28533.1]
  CG015_03085 [ASO28322.1]
  CG015_04815 [ASO28640.1]
GH23+CBM50+CBM50+CBM50
  CG015_11000 [ASO29778.1]
GH32
  CG015_08445 [ASO29308.1]
GH36
  CG015_06885 [ASO29034.1]
GH73
  CG015_10810 [ASO29743.1]
GH77
  CG015_14945 [ASO30566.1]
GH94
  CG015_03815 [ASO28454.1]
GH102
  CG015_11350 [ASO29844.1]
GH103
  CG015_06075 [ASO28879.1]
GHnc
  CG015_14425 [ASO30470.1]
  CG015_07760 [ASO29176.1]
  CG015_09915 [ASO29584.1]
  CG015_05225 [ASO28717.1]
GT1
  CG015_12130 [ASO29993.1]
GT2
  CG015_00195 [ASO27842.1]
  CG015_00320 [ASO27863.1]
  CG015_09525 [ASO29507.1]
  CG015_00055 [ASO27815.1]
GT4
  CG015_05095 [ASO28691.1]
  CG015_00155 [ASO27834.1]
  CG015_00160 [ASO27835.1]
  CG015_00050 [ASO27814.1]
  CG015_00205 [ASO27844.1]
  CG015_05120 [ASO28696.1]
  CG015_00040 [ASO27812.1]
GT4+CE4
  CG015_00245 [ASO27851.1]
GT5
  CG015_06735 [ASO29005.1]
GT9
  CG015_00265 (WaaF) [ASO27854.1]
  CG015_00325 [ASO27864.1]
  CG015_00315 [ASO27862.1]
GT14
  CG015_17945 [ASO31055.1]
GT19
  CG015_11045 [ASO29786.1]
GT25
  CG015_00260 [ASO27853.1]
GT26
  CG015_05130 [ASO28698.1]
GT28
  CG015_11730 (MurG) [ASO29917.1]
GT30
  CG015_00280 [ASO27857.1]
GT32
  CG015_00275 [ASO27856.1]
GT35
  CG015_14940 [ASO30565.1]
GT51
  CG015_12925 [ASO30138.1]
  CG015_03750 (MrcB) [ASO28441.1]
GT119
  CG015_11735 [ASO29918.1]
  CG015_05230 [ASO28718.1]
GT121
  CG015_00255 [ASO30236.1]
GT122
  CG015_00045 [ASO27813.1]
  CG015_13410 [ASO30229.1]
PLnc
  CG015_05140 [ASO28700.1]
CE9
  CG015_05435 [ASO28757.1]
CE11
  CG015_11705 [ASO29912.1]
AA10+CBM5
  CG015_15230 [ASO30616.1]
CBM4+GH9
  CG015_05620 [ASO28793.1]
CBM5+CBM5
  CG015_15190 [ASO30608.1]
CBM5+CBM73+GH18
  CG015_06090 [ASO28882.1]
CBM5+GH18
  CG015_16435 [ASO30829.1]
CBM41+CBM48+GH13+GH13
  CG015_08570 [ASO29331.1]
CBM48+GH13
  CG015_14950 [ASO30567.1]
CBM50
  CG015_03400 [ASO28382.1]
  CG015_01380 [ASO28049.1]
CBM50+CBM50+CBM50
  CG015_02385 [ASO28212.1]
CBM73+GH18
  CG015_00460 [ASO27889.1]